# Protein homeostasis > ubiquitin-proteasome system > 26S proteasome > 19S regulatory particle > non-ATPase components > regulatory component RPN13

Organism: Solanum lycopersicum
Source: MapMan bin assignment (PLAZA 5.0)

Genes assigned to this bin (1):
- LOC101258384 (26S proteasome regulatory subunit RPN13)

Identifier: 19.2.5.2.2.12
Parent bin: Protein homeostasis > ubiquitin-proteasome system > 26S proteasome > 19S regulatory particle > non-ATPase components
